Organism: Arabidopsis thaliana
Source: MapMan bin assignment (Mercator4 X4, Ensembl Plants 39)

Genes assigned to this bin (5):
AT2G23960 GGP3 AT4G30540 AT2G23970 GGP1

MapMan bin: Secondary metabolism > nitrogen-containing secondary compounds > glucosinolates > glucosinolate synthesis > gamma-glutamyl peptidase
Identifier: 9.3.3.1.7
Parent bin: Secondary metabolism > nitrogen-containing secondary compounds > glucosinolates > glucosinolate synthesis
